Peptidoglycan biosynthesis in Jonquetella anthropi DSM 22815

Class: Cell wall biogenesis. Proteins placed by automatic annotation (unreviewed entries).

Member: D-alanine--D-alanine ligase (EC 6.3.2.4). Genes: ddl (JonanDRAFT_0350, H0UIX5)
  2 D-alanine + ATP = D-alanyl-D-alanine + ADP + phosphate + H(+) [RHEA:11224]
Member: UDP-N-acetylmuramate dehydrogenase (EC 1.3.1.98). Genes: murB (JonanDRAFT_0465, H0UJK5)
  UDP-N-acetyl-alpha-D-muramate + NADP(+) = UDP-N-acetyl-3-O-(1-carboxyvinyl)-alpha-D-glucosamine + NADPH + H(+) [RHEA:12248]
Member: UDP-N-acetylmuramoyl-L-alanine--D-glutamate ligase (EC 6.3.2.9). Genes: murD (JonanDRAFT_1128, H0ULD6)
  UDP-N-acetyl-alpha-D-muramoyl-L-alanine + D-glutamate + ATP = UDP-N-acetyl-alpha-D-muramoyl-L-alanyl-D-glutamate + ADP + phosphate + H(+) [RHEA:16429]
Member: UDP-N-acetylglucosamine 1-carboxyvinyltransferase (EC 2.5.1.7). Genes: murA (JonanDRAFT_0692, H0UK69)
  phosphoenolpyruvate + UDP-N-acetyl-alpha-D-glucosamine = UDP-N-acetyl-3-O-(1-carboxyvinyl)-alpha-D-glucosamine + phosphate [RHEA:18681]
Member: UDP-N-acetylmuramate--L-alanine ligase (EC 6.3.2.8). Genes: murC (JonanDRAFT_1125, H0ULD3)
  UDP-N-acetyl-alpha-D-muramate + L-alanine + ATP = UDP-N-acetyl-alpha-D-muramoyl-L-alanine + ADP + phosphate + H(+) [RHEA:23372]
Member: UDP-N-acetylmuramoyl-L-alanyl-D-glutamate--2,6-diaminopimelate ligase (EC 6.3.2.13). Genes: murE (JonanDRAFT_1131, H0ULD9)
  UDP-N-acetyl-alpha-D-muramoyl-L-alanyl-D-glutamate + meso-2,6-diaminopimelate + ATP = UDP-N-acetyl-alpha-D-muramoyl-L-alanyl-gamma-D-glutamyl-meso-2,6-diaminopimelate + ADP + phosphate + H(+) [RHEA:23676]
Member: UDP-N-acetylmuramoyl-tripeptide--D-alanyl-D-alanine ligase (EC 6.3.2.10). Genes: JonanDRAFT_1130 (H0ULD8)
  D-alanyl-D-alanine + UDP-N-acetyl-alpha-D-muramoyl-L-alanyl-gamma-D-glutamyl-meso-2,6-diaminopimelate + ATP = UDP-N-acetyl-alpha-D-muramoyl-L-alanyl-gamma-D-glutamyl-meso-2,6-diaminopimeloyl-D-alanyl-D-alanine + ADP + phosphate + H(+) [RHEA:28374]
Other members. Genes: murJ (JonanDRAFT_0122, H0UM11)
